Pathway: Wnt signaling pathway - Phycodurus eques (leafy seadragon)
KEGG pathway pee04310
Organism: Phycodurus eques (leafy seadragon) (Eukaryotes > Animals > Fishes > other Teleostei)
Derived from the reference map by orthology, which does not show that the pathway is active here.
Class: Environmental Information Processing > Signal transduction

Interactions and regulation (reference wiring, genes placed by orthology)
  rspo1/rspo2/rspo3 is linked to lgr4/lgr6 (relation type not given).
  rspo1/rspo2/rspo3 inhibits 133416330 [RNF43] and znrf3.
  znrf3 inhibits fzd3a group (fzd3a, fzd4, fzd8a, fzd5, fzd10, fzd9b, 133415309 [FZD2], 133397040 [FZD3], 133411470 [FZD5_8], 133401168 [FZD6], 133410370 [FZD1_7], 133410988 [FZD1_7]).
  fzd3a group acts indirectly on dvl2/dvl1a/133411254 [DVL].
  dvl2/dvl1a/133411254 [DVL] inhibits gsk3ba.
  dvl2/dvl1a/133411254 [DVL] binds csnk2a2b group (csnk2a2b, csnk2a4, csnk2b, 133395659 [CSNK2A], 133401757 [CSNK2A]).
  gsk3ba binds gbp.
  gsk3ba inhibits ctnnb1/133396042 [CTNNB1] by phosphorylation.
  gbp binds dvl2/dvl1a/133411254 [DVL].
  ctnnb1/133396042 [CTNNB1] activates tcf7 group (tcf7, tcf7l1b, tcf7l2, lef1, 133413646 [TCF7L1]).
  tcf7 group induces expression of myca, jun/june/133411290 [JUN], ccnd2a group (ccnd2a, ccndx, ccnd3, 133396915 [CCND2]) and ppardb.
  133416330 [RNF43] inhibits fzd3a group.
  133399582 [PORCN]/133408183 [PORCN] activates wnt2 group (wnt2, wnt3a, wnt3, wnt4b, wnt4, wnt5b, wnt6b, wnt7ba, wnt7bb, wnt7ab, wnt8b, wnt9a, wnt9b, wnt10b, wnt10a, wnt11, wnt16, wnt1, 133401643 [WNT2], 133408601 [WNT2], 133413256 [WNT5], 133407726 [WNT8], 133407745 [WNT8]).
  wnt2 group activates fzd3a group and lrp6.
  lrp6 binds fzd3a group.
  dand5 inhibits wnt2 group.
  notum2/notum1a inhibits wnt2 group.
  sfrp1a group (sfrp1a, sfrp2, sfrp2l, frzb) inhibits wnt2 group and fzd3a group.
  cxxc4/133397563 [IDAX] inhibits dvl2/dvl1a/133411254 [DVL].
  prkacab group (prkacab, prkacba, prkacbb, prkacaa) binds psen1.
  prkacab group inhibits gsk3ba.
  prkacab group phosphorylates ctnnb1/133396042 [CTNNB1].
  psen1 activates ctnnb1/133396042 [CTNNB1].
  csnk1a1 binds axin1/133404379 [AXIN1]/133404271 [AXIN2] and ctnnb1/133396042 [CTNNB1].
  axin1/133404379 [AXIN1]/133404271 [AXIN2] binds csnk1e/133414601 [CSNK1E], dvl2/dvl1a/133411254 [DVL], gsk3ba, apc2/apc and ctnnb1/133396042 [CTNNB1].
  apc2/apc binds ctnnb1/133396042 [CTNNB1] and dvl2/dvl1a/133411254 [DVL].
  lzts2a/133418074 [LZTS2] inhibits ctnnb1/133396042 [CTNNB1].
  map3k7 phosphorylates nlk2/nlk1.
  nlk2/nlk1 inhibits tcf7 group by phosphorylation.
  sirt1 inhibits ctnnb1/133396042 [CTNNB1].
  chd8 inhibits ctnnb1/133396042 [CTNNB1].
  ruvbl1 binds tcf7 group and ctnnb1/133396042 [CTNNB1].
  smad10a/smad4a/133399878 [SMAD4] activates tcf7 group.
  crebbpa group (crebbpa, ep300b, ep300a, 133414440 [EP300]) binds tcf7 group.
  dkk2/133410150 [DKK1_2_4] inhibits lrp6.
  sost inhibits lrp6.
  bambia activates lrp6 and fzd3a group by binding.
  bambia activates dvl2/dvl1a/133411254 [DVL].
  apcdd1l/133411410 [APCDD1] inhibits wnt2 group and lrp6.
  nkd2b/nkd1 activates dvl2/dvl1a/133411254 [DVL].
  nkd2b/nkd1 inhibits dvl2/dvl1a/133411254 [DVL].
  dvl2/dvl1a/133411254 [DVL] acts indirectly on rac1a group (rac1a, rac3b, 133414370 [RAC1], 133404601 [RAC2]).
  dvl2/dvl1a/133411254 [DVL] binds 133406149 [VANGL]/133410445 [VANGL] and prickle1b group (prickle1b, prickle3, prickle1a, prickle2b, 133403792 [PRICKLE]).
  prickle1b group binds 133406149 [VANGL]/133410445 [VANGL].
  rac1a group activates mapk9 group (mapk9, mapk8a, mapk10, mapk8b).
  senp2 inhibits dvl2/dvl1a/133411254 [DVL].
  tp53/133416941 [TP53] acts indirectly on siah1.
  siah1 binds cacybp and ctnnb1/133396042 [CTNNB1].
  cacybp binds skp1.
  skp1 binds tbl1x/tbl1xr1b.
  tbl1x/tbl1xr1b binds apc2/apc.
  tbl1x/tbl1xr1b ubiquitinates ctnnb1/133396042 [CTNNB1].
  apc2/apc binds skp1.
  fbxw11a ubiquitinates ctnnb1/133396042 [CTNNB1].
  fbxw11a binds skp1.
  skp1 binds 133396735 [CUL1].
  133396735 [CUL1] binds rbx1.
  ctnnbip1 inhibits ctnnb1/133396042 [CTNNB1].
  sox17 inhibits tcf7 group.
  ctbp1 group (ctbp1, ctbp2a, 133407470 [CTBP], 133417587 [CTBP]) inhibits tcf7 group.
  tle3b group (tle3b, tle3a, tle2b, tle2a, 133399876 [GRO], 133400009 [GRO]) inhibits tcf7 group.
  ctnnd2a/ctnnd2b inhibits tcf7 group.
  rhoab group (rhoab, 133401908 [RHOA], 133408263 [RHOA], 133408288 [RHOA], 133408356 [RHOA]) acts indirectly on mapk9 group.
  rhoab group dissociates from daam2/133417421 [DAAM].
  rhoab group activates rock2a/133416884 [ROCK2].
  daam2/133417421 [DAAM] binds dvl2/dvl1a/133411254 [DVL].
  wnt11 activates fzd3a group.
  fzd3a group binds gpc4, ror1/ror2 and ryk.
  invs binds dvl2/dvl1a/133411254 [DVL].
  wnt5b/133413256 [WNT5] activates fzd3a group.
  fzd3a group acts indirectly on plcb2 group (plcb2, plcb1l, 133397600 [PLCB], 133409831 [PLCB], 133416950 [PLCB]).
  plcb2 group is linked to camk2b1 group (camk2b1, camk2d2, camk2g2, camk2b2, camk2a, 133417907 [CAMK2]), ppp3cca group (ppp3cca, ppp3r1b, ppp3r1a, 133398066 [PPP3C], 133407807 [PPP3C], 133413450 [PPP3C], 133415821 [PPP3C]) and prkcaa group (prkcaa, prkcab, prkcbb, prkcg, 133403675 [PRKCB]) via Calcium cation.
  ppp3cca group dephosphorylates nfatc1 group (nfatc1, nfatc2a, nfatc3a, nfatc4, 133401997 [NFATC1], 133409042 [NFATC2]).

Genes
  133399582: protein-serine O-palmitoleoyltransferase porcupine-like [K00181; EC 2.3.1.250]
  133408183: LOW QUALITY PROTEIN: protein-serine O-palmitoleoyltransferase porcupine-like [K00181; EC 2.3.1.250]
  133401643: protein Wnt-2b-A-like [K00182]
  wnt2 (133402674): protein Wnt-2 [K00182]
  133408601: protein Wnt-2b-A-like [K00182]
  wnt3a (133411188): protein Wnt-3a [K00312]
  wnt3 (133417778): proto-oncogene Wnt-3 [K00312]
  wnt4b (133401423): wingless-type MMTV integration site family, member 4b [K00408]
  wnt4 (133408497): protein Wnt-4a [K00408]
  wnt5b (133397126): protein Wnt-5b [K00444]
  133413256: protein Wnt-5a-like [K00444]
  wnt6b (133410472): protein Wnt-6 [K00445]
  wnt7ba (133397071): protein Wnt-7b [K00572]
  wnt7bb (133402627): protein Wnt-7b [K00572]
  wnt7ab (133415974): protein Wnt-7a [K00572]
  133407726: protein Wnt-8-like [K00714]
  133407745: protein Wnt-8a-like [K00714]
  wnt8b (133409611): protein Wnt-8b [K00714]
  wnt9a (133411584): protein Wnt-9a [K01064]
  wnt9b (133414833): protein Wnt-9b [K01064]
  wnt10b (133402386): protein Wnt-10b [K01357]
  wnt10a (133410800): protein Wnt-10a [K01357]
  wnt11 (133415871): protein Wnt-11 [K01384]
  wnt16 (133397478): protein Wnt-16 [K01558]
  dand5 (133403753): cerberus 1 [K01645]
  apc2 (133406209): adenomatous polyposis coli protein 2 [K02085]
  apc (133413413): adenomatous polyposis coli protein isoform X1 [K02085]
  133396042: catenin beta 1 [K02105]
  ctnnb1 (133401217): catenin beta 1 [K02105]
  133404379: axin 1 [K02157]
  axin1 (133414991): axin 1 [K02157]
  dkk2 (133404249): dickkopf 1/2/4 [K02165]
  133410150: dickkopf 1/2/4 [K02165]
  sfrp1a (133400329): secreted frizzled-related protein 1 [K02166]
  sfrp2 (133404020): secreted frizzled-related protein 2 [K02176]
  sfrp2l (133405431): secreted frizzled-related protein 2 [K02176]
  133415309: frizzled-2-like [K02235]
  133397040: frizzled-3-like isoform X1 [K02329]
  fzd3a (133417187): frizzled-3a isoform X1 [K02329]
  dvl2 (133398113): segment polarity protein dishevelled homolog DVL-2 [K02353]
  dvl1a (133401871): segment polarity protein dishevelled homolog DVL-1 [K02353]
  133411254: segment polarity protein dishevelled homolog DVL-3-like [K02353]
  fzd4 (133405280): frizzled-4 isoform X1 [K02354]
  fzd8a (133396390): frizzled-8a [K02375]
  fzd5 (133410579): frizzled-5 [K02375]
  133411470: frizzled-8-like [K02375]
  133401168: frizzled-6-like isoform X1 [K02376]
  133410370: frizzled-7-A-like [K02432]
  133410988: frizzled-7-A-like [K02432]
  tcf7 (133415647): transcription factor 7 isoform X1 [K02620]
  prkcaa (133404595): protein kinase C, alpha, a [K02677; EC 2.7.11.13]
  prkcab (133414406): protein kinase C alpha type isoform X1 [K02677; EC 2.7.11.13]
  fzd10 (133400496): frizzled-10 [K02842]
  fzd9b (133404903): LOW QUALITY PROTEIN: frizzled-9b [K02842]
  lrp6 (133396963): low-density lipoprotein receptor-related protein 6 isoform X1 [K03068]
  gsk3ba (133410316): glycogen synthase kinase-3 beta isoform X1 [K03083; EC 2.7.11.26]
  skp1 (133415649): S-phase kinase-associated protein 1 [K03094]
  gbp (133402132): frequently rearranged in advanced T-cell lymphomas 2 [K03096]
  133395659: casein kinase II subunit alpha'-like [K03097; EC 2.7.11.1]
  133401757: casein kinase II subunit alpha-like isoform X1 [K03097; EC 2.7.11.1]
  csnk2a2b (133402961): casein kinase II subunit alpha' [K03097; EC 2.7.11.1]
  csnk2a4 (133409319): casein kinase II subunit alpha isoform X1 [K03097; EC 2.7.11.1]
  csnk2b (133395931): casein kinase II subunit beta [K03115]
  wnt1 (133402444): protein Wnt-1 [K03209]
  nkd2b (133402158): naked cuticle [K03213]
  nkd1 (133415671): naked cuticle [K03213]
  133397563: uncharacterized protein LOC133397563 isoform X1 [K03344]
  cxxc4 (133404387): CXXC-type zinc finger protein 4 [K03344]
  senp2 (133413124): sentrin-specific protease 2 isoform X1 [K03345; EC 3.4.22.68]
  133396735: cullin 1 [K03347]
  fbxw11a (133407912): F-box and WD-40 domain protein 1/11 [K03362]
  rbx1 (133414852): E3 ubiquitin-protein ligase RBX1 [K03868; EC 2.3.2.32]
  lgr4 (133399195): leucine-rich repeat-containing G protein-coupled receptor 4 [K04309]
  prkacab (133404060): cAMP-dependent protein kinase catalytic subunit alpha [K04345; EC 2.7.11.11]
  prkacba (133405975): protein kinase, cAMP-dependent, catalytic, beta a isoform X1 [K04345; EC 2.7.11.11]
  prkacbb (133411404): protein kinase, cAMP-dependent, catalytic, beta b isoform X1 [K04345; EC 2.7.11.11]
  prkacaa (133414665): protein kinase, cAMP-dependent, catalytic, alpha, genome duplicate a isoform X1 [K04345; EC 2.7.11.11]
  133398066: protein phosphatase 3 catalytic subunit alpha isoform X1 [K04348; EC 3.1.3.16]
  ppp3cca (133400332): protein phosphatase 3, catalytic subunit, gamma isozyme, a isoform X1 [K04348; EC 3.1.3.16]
  133407807: protein phosphatase 3 catalytic subunit alpha-like isoform X1 [K04348; EC 3.1.3.16]
  133413450: serine/threonine-protein phosphatase 2B catalytic subunit gamma isoform-like isoform X1 [K04348; EC 3.1.3.16]
  133415821: protein phosphatase 3 catalytic subunit alpha-like isoform X1 [K04348; EC 3.1.3.16]
  myca (133396416): transcriptional regulator Myc-A [K04377]
  133404271: axin 2 [K04385]
  133414370: ras-related C3 botulinum toxin substrate 1-like [K04392]
  rac1a (133417648): ras-related C3 botulinum toxin substrate 1 [K04392]
  map3k7 (133416795): mitogen-activated protein kinase kinase kinase 7 isoform X1 [K04427; EC 2.7.11.25]
  mapk9 (133407378): mitogen-activated protein kinase 9 [K04440; EC 2.7.11.24]
  mapk8a (133409637): LOW QUALITY PROTEIN: mitogen-activated protein kinase 8 [K04440; EC 2.7.11.24]
  mapk10 (133413369): mitogen-activated protein kinase 10 isoform X1 [K04440; EC 2.7.11.24]
  mapk8b (133417593): mitogen-activated protein kinase 8 isoform X1 [K04440; EC 2.7.11.24]
  nfatc1 (133395438): nuclear factor of activated T-cells, cytoplasmic 1 [K04446]
  133401997: nuclear factor of activated T-cells, cytoplasmic 1-like isoform X1 [K04446]
  jun (133406080): transcription factor AP-1 [K04448]
  133411290: transcription factor Jun-like [K04448]
  june (133413725): junE proto-oncogene, AP-1 transcription factor subunit [K04448]
  tp53 (133397665): cellular tumor antigen p53 [K04451]
  133416941: cellular tumor antigen p53-like isoform X1 [K04451]
  nlk2 (133404857): serine/threonine-protein kinase NLK [K04468; EC 2.7.11.24]
  nlk1 (133415295): nemo-like kinase, type 1 [K04468; EC 2.7.11.24]
  tcf7l1b (133399727): transcription factor 7-like 1-B isoform X1 [K04490]
  133413646: transcription factor 7-like 1-B [K04490]
  tcf7l2 (133417553): transcription factor 7-like 2 isoform X1 [K04491]
  lef1 (133404502): lymphoid enhancer-binding factor 1 isoform X1 [K04492]
  ctnnbip1 (133404805): beta-catenin-interacting protein 1 (inhibitor of beta-catenin and Tcf-4) [K04493]
  chd8 (133412165): chromodomain helicase DNA binding protein 8 [K04494; EC 5.6.2.-]
  sox17 (133396407): transcription factor SOX-17 [K04495]
  133407470: C-terminal-binding protein 1 isoform X1 [K04496; EC 1.1.1.428]
  ctbp1 (133407601): C-terminal-binding protein 1 isoform X1 [K04496; EC 1.1.1.428]
  ctbp2a (133409658): C-terminal-binding protein 2a isoform X1 [K04496; EC 1.1.1.428]
  133417587: uncharacterized protein LOC133417587 isoform X1 [K04496; EC 1.1.1.428]
  tle3b (133399160): transducin-like enhancer protein 3-B isoform X1 [K04497]
  133399876: transducin-like enhancer protein 1 isoform X1 [K04497]
  133400009: transducin-like enhancer protein 4 isoform X1 [K04497]
  tle3a (133402367): transducin-like enhancer protein 3-A [K04497]
  tle2b (133405970): LOW QUALITY PROTEIN: transducin-like enhancer protein 4 [K04497]
  tle2a (133406185): LOW QUALITY PROTEIN: transducin-like enhancer protein 2a [K04497]
  crebbpa (133404635): CREB-binding protein isoform X1 [K04498; EC 2.3.1.48]
  133414440: LOW QUALITY PROTEIN: CREB-binding protein-like [K04498; EC 2.3.1.48]
  ep300b (133415495): histone acetyltransferase p300 isoform X1 [K04498; EC 2.3.1.48]
  ep300a (133417680): histone acetyltransferase p300 isoform X1 [K04498; EC 2.3.1.48]
  ruvbl1 (133408767): ruvB-like 1 [K04499; EC 5.6.2.4]
  smad10a (133395526): mothers against decapentaplegic homolog 4 [K04501]
  133399878: mothers against decapentaplegic homolog 4 [K04501]
  smad4a (133414233): mothers against decapentaplegic homolog 4 [K04501]
  ppardb (133411183): peroxisome proliferator-activated receptor delta b isoform X1 [K04504]
  psen1 (133412999): presenilin 1 [K04505; EC 3.4.23.-]
  siah1 (133402851): E3 ubiquitin-protein ligase Siah1 [K04506; EC 2.3.2.27]
  cacybp (133411670): calcyclin binding protein [K04507]
  tbl1x (133410735): transducin (beta)-like 1 [K04508]
  tbl1xr1b (133411439): transducin (beta)-like 1 [K04508]
  133406149: vang-like protein 1 isoform X1 [K04510]
  133410445: vang-like protein 1 [K04510]
  prickle1b (133396988): prickle [K04511]
  prickle3 (133401369): prickle [K04511]
  prickle1a (133403265): prickle [K04511]
  133403792: prickle [K04511]
  prickle2b (133409000): prickle [K04511]
  daam2 (133412562): disheveled-associated activator of morphogenesis 2 isoform X1 [K04512]
  133417421: disheveled-associated activator of morphogenesis 1-like isoform X1 [K04512]
  133401908: rho-related GTP-binding protein RhoA-D-like [K04513]
  rhoab (133404335): rho-related GTP-binding protein RhoA-B [K04513]
  133408263: rho-related GTP-binding protein RhoA-B [K04513]
  133408288: rho-related GTP-binding protein RhoA-D [K04513]
  133408356: rho-related GTP-binding protein RhoA-C-like [K04513]
  camk2b1 (133400165): calcium/calmodulin-dependent protein kinase (CaM kinase) II beta 1 isoform X1 [K04515; EC 2.7.11.17]
  camk2d2 (133403800): calcium/calmodulin-dependent protein kinase type II delta 2 chain isoform X1 [K04515; EC 2.7.11.17]
  camk2g2 (133410203): calcium/calmodulin-dependent protein kinase type II subunit gamma isoform X1 [K04515; EC 2.7.11.17]
  camk2b2 (133413439): calcium/calmodulin-dependent protein kinase type II subunit beta isoform X1 [K04515; EC 2.7.11.17]
  camk2a (133416464): calcium/calmodulin-dependent protein kinase type II subunit alpha isoform X1 [K04515; EC 2.7.11.17]
  133417907: calcium/calmodulin-dependent protein kinase type II subunit gamma-like isoform X1 [K04515; EC 2.7.11.17]
  celsr1a (133397182): cadherin EGF LAG seven-pass G-type receptor 1 isoform X1 [K04600]
  celsr2 (133409014): cadherin EGF LAG seven-pass G-type receptor 2 [K04601]
  celsr3 (133404501): LOW QUALITY PROTEIN: cadherin EGF LAG seven-pass G-type receptor 3 [K04602]
  ror1 (133406756): inactive tyrosine-protein kinase transmembrane receptor ROR1 isoform X1 [K05122; EC 2.7.10.1]
  ror2 (133414093): tyrosine-protein kinase transmembrane receptor ROR2 [K05123; EC 2.7.10.1]
  ryk (133405958): LOW QUALITY PROTEIN: tyrosine-protein kinase RYK [K05128; EC 2.7.10.1]
  133397600: LOW QUALITY PROTEIN: 1-phosphatidylinositol 4,5-bisphosphate phosphodiesterase beta-3-like [K05858; EC 3.1.4.11]
  133409831: LOW QUALITY PROTEIN: 1-phosphatidylinositol 4,5-bisphosphate phosphodiesterase beta-1-like [K05858; EC 3.1.4.11]
  plcb2 (133412553): 1-phosphatidylinositol 4,5-bisphosphate phosphodiesterase beta-2 [K05858; EC 3.1.4.11]
  plcb1l (133416892): 1-phosphatidylinositol 4,5-bisphosphate phosphodiesterase beta-1 isoform X1 [K05858; EC 3.1.4.11]
  133416950: 1-phosphatidylinositol 4,5-bisphosphate phosphodiesterase beta-4-like [K05858; EC 3.1.4.11]
  ppp3r1b (133403799): calcineurin subunit B type 1b isoform X1 [K06268]
  ppp3r1a (133409619): calcineurin subunit B type 1 [K06268]
  133404601: ras-related C3 botulinum toxin substrate 2 [K07860]
  rac3b (133395307): ras-related C3 botulinum toxin substrate 3b [K07861]
  gpc4 (133407895): glypican 4 [K08110]
  lgr6 (133413025): leucine-rich repeat-containing G protein-coupled receptor 6 [K08399]
  csnk1a1 (133407809): casein kinase I isoform X1 [K08957; EC 2.7.11.1]
  133414601: casein kinase I isoform X1 [K08960; EC 2.7.11.1]
  csnk1e (133418014): casein kinase I isoform X1 [K08960; EC 2.7.11.1]
  133396915: G1/S-specific cyclin-D2 [K10151]
  ccnd2a (133402502): G1/S-specific cyclin-D2 [K10151]
  ccndx (133415062): G1/S-specific cyclin-D2 [K10151]
  ccnd3 (133408781): G1/S-specific cyclin-D3 [K10152]
  bambia (133396446): BMP and activin membrane-bound inhibitor [K10162]
  sirt1 (133410209): NAD-dependent protein deacetylase sirtuin-1 [K11411; EC 2.3.1.286]
  133416330: E3 ubiquitin-protein ligase RNF43 isoform X1 [K15694; EC 2.3.2.27]
  znrf3 (133400151): E3 ubiquitin-protein ligase znrf3 isoform X1 [K16273; EC 2.3.2.27]
  sost (133418028): sclerostin [K16834]
  133409042: nuclear factor of activated T-cells, cytoplasmic 2 [K17332]
  nfatc2a (133413115): nuclear factor of activated T-cells, cytoplasmic 2 isoform X1 [K17332]
  nfatc3a (133397202): nuclear factor of activated T-cells, cytoplasmic 3 [K17333]
  nfatc4 (133412114): nuclear factor of activated T-cells, cytoplasmic 4 [K17334]
  rock2a (133412540): rho-associated protein kinase 2 isoform X1 [K17388; EC 2.7.11.39]
  133416884: rho-associated protein kinase 2-like isoform X1 [K17388; EC 2.7.11.39]
  rspo1 (133402110): R-spondin 1 [K19471]
  invs (133401635): inversin [K19626]
  133403675: LOW QUALITY PROTEIN: protein kinase C beta type-like [K19662; EC 2.7.11.13]
  prkcbb (133414687): protein kinase C beta type isoform X1 [K19662; EC 2.7.11.13]
  prkcg (133401470): protein kinase C gamma type [K19663; EC 2.7.11.13]
  notum2 (133404195): carboxylesterase notum2 [K19882; EC 3.1.1.98]
  notum1a (133414830): palmitoleoyl-protein carboxylesterase notum1a [K19882; EC 3.1.1.98]
  ccn4a (133395835): cellular communication network factor 4a isoform X1 [K22471]
  rspo2 (133401994): R-spondin 2 [K23097]
  rspo3 (133402010): R-spondin 3 [K23098]
  cby1 (133417634): protein chibby 1 [K23402]
  ctnnd2a (133396633): catenin delta-2 [K23491]
  ctnnd2b (133411430): catenin delta-2 [K23491]
  smad3a (133399165): mothers against decapentaplegic homolog 3 [K23605]
  smad3b (133402363): mothers against decapentaplegic homolog 3 [K23605]
  frzb (133410286): secreted frizzled-related protein 3 [K25481]
  ccdc88c (133413143): protein Daple [K25811]
  apcdd1l (133408786): protein APCDD1 [K25812]
  133411410: protein APCDD1 [K25812]
  lzts2a (133409961): leucine zipper putative tumor suppressor 2 [K26471]
  133418074: leucine zipper putative tumor suppressor 2 [K26471]
